Organism: Nocardioides luteus. Proteins placed by automatic annotation (unreviewed entries).

Other members. Genes: UG56_012670 (A0A1J4N4F3)

Pathway: phospholipid metabolism (lipid metabolism) in Nocardioides luteus.
